A KEGG organism pathway
Organism: Massilia varians (Prokaryotes > Bacteria > Betaproteobacteria > Massilia)
Projected from a reference pathway through KEGG orthologs, so not all of it need apply to this organism.

Reaction sequence 1
(1) D-Galactose <=> alpha-D-Galactose (R10619, EC 5.1.3.3). Catalysed by aldose 1-epimerase: galM_1 (MasN3_14540), galM_2 (MasN3_30000), MasN3_46820.
(2) alpha-D-Galactose => alpha-D-Galactose 1-phosphate. ATP + alpha-D-Galactose <=> ADP + alpha-D-Galactose 1-phosphate (R01092, EC 2.7.1.6). Catalysed by galactokinase: MasN3_14670, galK (MasN3_22310).
(3) alpha-D-Galactose 1-phosphate + UDP-glucose <=> UDP-alpha-D-galactose + D-Glucose 1-phosphate. UDP-glucose + alpha-D-Galactose 1-phosphate <=> D-Glucose 1-phosphate + UDP-alpha-D-galactose (R00955, EC 2.7.7.12). Catalysed by UDPglucose--hexose-1-phosphate uridylyltransferase: MasN3_14650, galT (MasN3_22320).
(4) UDP-alpha-D-galactose <=> UDP-glucose. UDP-glucose <=> UDP-alpha-D-galactose (R00291, EC 5.1.3.2). Catalysed by UDP-glucose 4-epimerase: galE-1 (MasN3_17140).

Further reactions
  UDP-alpha-D-galactose <=> UDP-alpha-D-galactofuranose (R00505, EC 5.4.99.9). Catalysed by UDP-galactopyranose mutase: glf (MasN3_47720).
  D-Tagatose 6-phosphate <=> D-Tagatose 1,6-bisphosphate. D-Tagatose 6-phosphate + ATP <=> D-Tagatose 1,6-bisphosphate + ADP (R03236, EC 2.7.1.11). Catalysed by ATP-dependent phosphofructokinase / diphosphate-dependent phosphofructokinase: MasN3_30190.
  alpha-D-Glucose <=> alpha-D-Glucose 6-phosphate. ATP + alpha-D-Glucose <=> ADP + alpha-D-Glucose 6-phosphate (R01786, EC 2.7.1.2). Catalysed by glucokinase: MasN3_04380, MasN3_14060, MasN3_29550, glk_1 (MasN3_42780), glk_2 (MasN3_42910).
  Galactan => D-Galactose. Galactan + H2O <=> D-Galactose + Galactan (R01105, EC 3.2.1.23). Catalysed by beta-galactosidase: MasN3_07990.
  Sucrose => D-Glucose + D-Fructose. Sucrose + H2O <=> D-Fructose + D-Glucose (R00801, EC 3.2.1.20). Catalysed by alpha-glucosidase: aglA_1 (MasN3_11430), aglA_2 (MasN3_42790).
  D-Glucose 1-phosphate <=> UDP-glucose. UTP + D-Glucose 1-phosphate <=> Diphosphate + UDP-glucose (R00289, EC 2.7.7.9). Catalysed by UTP--glucose-1-phosphate uridylyltransferase: MasN3_31490; UTP---glucose-1-phosphate uridylyltransferase: MasN3_17150.
  D-Glucose 1-phosphate <=> alpha-D-Glucose 6-phosphate (R00959, EC 5.4.2.2). Catalysed by phosphoglucomutase: pgm_1 (MasN3_42940); phosphomannomutase / phosphoglucomutase: pgm_2 (MasN3_44850).

Name of this pathway: Galactose metabolism - Massilia varians
KEGG pathway mvar00052
Class: Metabolism > Carbohydrate metabolism

Modules complete in this genome
  Galactose degradation, Leloir pathway, galactose => alpha-D-glucose-1P (M00632)
  UDP-Gal biosynthesis, Gal => UDP-Gal (M00554)
  UDP-Galf biosynthesis, UDP-Glc => UDP-Galf (M01004)
